Pathway: Sulfur relay system - Gavialis gangeticus (Gharial)
KEGG pathway ggn04122
Organism: Gavialis gangeticus (Gharial) (Eukaryotes > Animals > Reptiles > Crocodylia)
The steps and any description are KEGG's general ones. This genome's genes are matched to them by orthology.
Class: Genetic Information Processing > Folding, sorting and degradation

Ubiquitin and ubiquitin-like proteins (Ubls) are signalling messengers that control many cellular functions, such as cell proliferation, apoptosis, and DNA repair. It is suggested that Ub-protein modification evolved from prokaryotic sulfurtransfer systems. Molybdenum cofactor (Moco) and thiamin are sulfur-containing cofactors whose biosynthesis includes a key sulfur transfer step that uses unique sulfur carrier proteins, MoaD and ThiS. Ubiquitin, MoaD, and ThiS are all structurally related proteins whose C-termini are activated through adenylation by homologous E1-like enzymes. s2T biosynthesis may share similar chemistry with Moco and thiamin synthesis. In Saccharomyces cerevisiae, Urm1 and Uba4 function as part of a ubl protein conjugation system, though they have sequence homology to bacterial sulfur-transfer enzymes and the ability to function in sulfur transfer.

Interactions and regulation (reference wiring, genes placed by orthology)
* Key: -> activation, -| inhibition, => induced expression, =| repressed expression, --- binding, -+- dissociation, ..> indirect effect, -/- lost interaction, ... state change.
* NFS1 -> MPST/TST
* MPST/TST -> MOCS3
* NFS1 -> MOCS3
* URM1 -> MOCS3
* MOCS2 --- MOCS3

Genes
* NFS1 (109293189): cysteine desulfurase, mitochondrial isoform X1 [K04487; EC 2.8.1.7]
* MPST (109296055): 3-mercaptopyruvate sulfurtransferase [K01011; EC 2.8.1.1, 2.8.1.2]
* TST (109296057): thiosulfate sulfurtransferase [K01011; EC 2.8.1.1, 2.8.1.2]
* URM1 (109292912): ubiquitin-related modifier 1 [K12161]
* MOCS3 (109292379): adenylyltransferase and sulfurtransferase MOCS3 [K11996; EC 2.7.7.80, 2.8.1.11]
* CTU2 (109289393): cytoplasmic tRNA 2-thiolation protein 2 isoform X1 [K14169]
* MOCS2 (109297828): molybdopterin synthase catalytic subunit isoform X1 [K03635; EC 2.8.1.12]
